# Arginine and proline metabolism - Urbifossiella limnaea
KEGG pathway uli00330
Organism: Urbifossiella limnaea (Prokaryotes > Bacteria > Planctomycetota > Urbifossiella)
The steps and any description are KEGG's general ones. This genome's genes are matched to them by orthology.
Only part of this genome's gene assignments is listed here.
Class: Metabolism > Amino acid metabolism

Polyamine biosynthesis, arginine => agmatine => putrescine => spermidine (module M00133, complete in this genome):
1. L-Arginine => Agmatine. L-Arginine <=> Agmatine + CO2 (R00566, EC 4.1.1.19). Catalysed by arginine decarboxylase: speA (ETAA1_10560).
2. Agmatine => Putrescine. Agmatine + H2O <=> Putrescine + Urea (R01157, EC 3.5.3.11). Catalysed by agmatinase: ETAA1_14790.
3. New starting compound: S-Adenosyl-L-methionine => S-Adenosylmethioninamine. S-Adenosyl-L-methionine + H+ <=> S-Adenosylmethioninamine + CO2 (R00178, EC 4.1.1.50). Catalysed by S-adenosylmethionine decarboxylase: speH (ETAA1_10210).
4. S-Adenosylmethioninamine + Putrescine => Spermidine. S-Adenosylmethioninamine + Putrescine <=> 5'-Methylthioadenosine + Spermidine (R01920, EC 2.5.1.16). Catalysed by spermidine synthase: speE_1 (ETAA1_06520).

Proline biosynthesis, glutamate => proline (module M00015, complete in this genome):
1. L-Glutamate => L-Glutamyl 5-phosphate. ATP + L-Glutamate <=> ADP + L-Glutamyl 5-phosphate (R00239, EC 2.7.2.11). Catalysed by glutamate 5-kinase: proB (ETAA1_59710).
2. L-Glutamyl 5-phosphate => L-Glutamate 5-semialdehyde. L-Glutamate 5-semialdehyde + Orthophosphate + NADP+ <=> L-Glutamyl 5-phosphate + NADPH + H+ (R03313, EC 1.2.1.41). Catalysed by glutamate-5-semialdehyde dehydrogenase: proA_3 (ETAA1_31910).
3. L-Glutamate 5-semialdehyde <=> (S)-1-Pyrroline-5-carboxylate. L-Glutamate 5-semialdehyde <=> (S)-1-Pyrroline-5-carboxylate + H2O (R03314). Non-enzymatic.
4. (S)-1-Pyrroline-5-carboxylate <=> L-Proline. L-Proline + NADP+ <=> (S)-1-Pyrroline-5-carboxylate + NADPH + H+ (R01251, EC 1.5.1.2). Catalysed by pyrroline-5-carboxylate reductase: proC (ETAA1_48220).

Proline degradation, proline => glutamate (module M00970, complete in this genome):
1. L-Proline => (S)-1-Pyrroline-5-carboxylate. L-Proline + Quinone <=> (S)-1-Pyrroline-5-carboxylate + Hydroquinone (R01253, EC 1.5.5.2). Catalysed by RHH-type transcriptional regulator, proline utilization regulon repressor / proline dehydrogenase / delta 1-pyrroline-5-carboxylate dehydrogenase: rocA1 (ETAA1_19560).
2. (S)-1-Pyrroline-5-carboxylate <=> L-Glutamate 5-semialdehyde. L-Glutamate 5-semialdehyde <=> (S)-1-Pyrroline-5-carboxylate + H2O (R03314). Non-enzymatic.
3. L-Glutamate 5-semialdehyde => L-Glutamate. L-Glutamate 5-semialdehyde + NADP+ + H2O <=> L-Glutamate + NADPH + H+ (R13148, EC 1.2.1.88). Catalysed by RHH-type transcriptional regulator, proline utilization regulon repressor / proline dehydrogenase / delta 1-pyrroline-5-carboxylate dehydrogenase: rocA1.

Further reactions:
N4-Acetylaminobutanal => 4-Acetamidobutanoate. N4-Acetylaminobutanal + NAD+ + H2O <=> 4-Acetamidobutanoate + NADH + H+ (R05050, EC 1.2.1.3). Catalysed by aldehyde dehydrogenase (NAD+): aldHT (ETAA1_24920), betB (ETAA1_52020).
(S)-1-Pyrroline-5-carboxylate <=> L-Proline. L-Proline + NAD+ <=> (S)-1-Pyrroline-5-carboxylate + NADH + H+ (R01248, EC 1.5.1.2). Catalysed by pyrroline-5-carboxylate reductase: proC.
L-Arginine => L-Ornithine. L-Arginine + 2 H2O <=> L-Ornithine + CO2 + 2 Ammonia (R13308, EC 3.5.3.27). Catalysed by arginine dihydrolase: ETAA1_41260.
4-Guanidinobutanamide => 4-Guanidinobutanoate. 4-Guanidinobutanamide + H2O <=> 4-Guanidinobutanoate + Ammonia (R03180, EC 3.5.1.4). Catalysed by amidase: amdA (ETAA1_48060).
Agmatine => N-Carbamoylputrescine. Agmatine + H2O <=> N-Carbamoylputrescine + Ammonia (R01416, EC 3.5.3.12). Catalysed by agmatine deiminase: aguA (ETAA1_44410).
N-Carbamoylputrescine => Putrescine. N-Carbamoylputrescine + H2O <=> Putrescine + CO2 + Ammonia (R01152, EC 3.5.1.53). Catalysed by N-carbamoylputrescine amidase: ETAA1_63240.
4-Aminobutyraldehyde => 4-Aminobutanoate. 4-Aminobutyraldehyde + NADP+ + H2O <=> 4-Aminobutanoate + NADPH + H+ (R01986, EC 1.2.1.3). Catalysed by aldehyde dehydrogenase (NAD+): aldHT, betB.
4-Aminobutyraldehyde => 4-Aminobutanoate. 4-Aminobutyraldehyde + NAD+ + H2O <=> 4-Aminobutanoate + NADH + H+ (R02549, EC 1.2.1.3). Catalysed by aldehyde dehydrogenase (NAD+): aldHT, betB.
Creatinine <=> Creatine. Creatinine + H2O <=> Creatine (R01884, EC 3.5.2.10). Catalysed by creatinine amidohydrolase: crnA_1 (ETAA1_22400), crnA_2 (ETAA1_60210).
L-Glutamate 5-semialdehyde => L-Glutamate. L-Glutamate 5-semialdehyde + NAD+ + H2O <=> L-Glutamate + NADH + H+ (R00245, EC 1.2.1.88). Catalysed by RHH-type transcriptional regulator, proline utilization regulon repressor / proline dehydrogenase / delta 1-pyrroline-5-carboxylate dehydrogenase: rocA1.
(S)-1-Pyrroline-5-carboxylate => L-Glutamate. (S)-1-Pyrroline-5-carboxylate + NAD+ + 2 H2O <=> L-Glutamate + NADH + H+ (R00707, EC 1.2.1.88). Catalysed by RHH-type transcriptional regulator, proline utilization regulon repressor / proline dehydrogenase / delta 1-pyrroline-5-carboxylate dehydrogenase: rocA1.
L-1-Pyrroline-3-hydroxy-5-carboxylate => Hydroxyproline. Hydroxyproline + NAD+ <=> L-1-Pyrroline-3-hydroxy-5-carboxylate + NADH + H+ (R03291, EC 1.5.1.2). Catalysed by pyrroline-5-carboxylate reductase: proC.
L-1-Pyrroline-3-hydroxy-5-carboxylate => Hydroxyproline. Hydroxyproline + NADP+ <=> L-1-Pyrroline-3-hydroxy-5-carboxylate + NADPH + H+ (R03293, EC 1.5.1.2). Catalysed by pyrroline-5-carboxylate reductase: proC.
L-4-Hydroxyglutamate semialdehyde => L-erythro-4-Hydroxyglutamate. L-erythro-4-Hydroxyglutamate + NADH + H+ <=> L-4-Hydroxyglutamate semialdehyde + NAD+ + H2O (R05051, EC 1.2.1.88). Catalysed by RHH-type transcriptional regulator, proline utilization regulon repressor / proline dehydrogenase / delta 1-pyrroline-5-carboxylate dehydrogenase: rocA1.
L-erythro-4-Hydroxyglutamate => (4R)-4-Hydroxy-2-oxoglutarate. L-erythro-4-Hydroxyglutamate + 2-Oxoglutarate <=> (4R)-4-Hydroxy-2-oxoglutarate + L-Glutamate (R05052, EC 2.6.1.1). Catalysed by aspartate aminotransferase: ETAA1_23950, ETAA1_41030.
L-1-Pyrroline-3-hydroxy-5-carboxylate => L-erythro-4-Hydroxyglutamate. L-1-Pyrroline-3-hydroxy-5-carboxylate + NAD+ + 2 H2O <=> L-erythro-4-Hydroxyglutamate + NADH + H+ (R04444, EC 1.2.1.88). Catalysed by RHH-type transcriptional regulator, proline utilization regulon repressor / proline dehydrogenase / delta 1-pyrroline-5-carboxylate dehydrogenase: rocA1.
L-1-Pyrroline-3-hydroxy-5-carboxylate => L-erythro-4-Hydroxyglutamate. L-1-Pyrroline-3-hydroxy-5-carboxylate + NADP+ + 2 H2O <=> L-erythro-4-Hydroxyglutamate + NADPH + H+ (R04445, EC 1.2.1.88). Catalysed by RHH-type transcriptional regulator, proline utilization regulon repressor / proline dehydrogenase / delta 1-pyrroline-5-carboxylate dehydrogenase: rocA1.
cis-3-Hydroxy-L-proline => 1-Pyrroline-2-carboxylate. cis-3-Hydroxy-L-proline <=> 1-Pyrroline-2-carboxylate + H2O (R11625, EC 4.2.1.171). Catalysed by cis-L-3-hydroxyproline dehydratase: hpbD (ETAA1_44860).

Modules complete in this genome:
Polyamine biosynthesis, arginine => agmatine => putrescine => spermidine (M00133)
Proline biosynthesis, glutamate => proline (M00015)
Proline degradation, proline => glutamate (M00970)
